Organism: Mus musculus (translated from human by orthology)
Evidence: text mining, prediction, high-throughput screens or automatic expansion of pathway diagrams; not curated as such by hand

Text-mined or predicted regulation:
- Transcription factors without a cited paper, each regulates transcription of [this gene product]: Ctcf, E2f1, Egr1, Fos, Foxa1, Mitf, Stat1, Tfap2c [PAZAR, DoRothEA confidence D]; Gata3 [HOCOMOCO, JASPAR, PAZAR, DoRothEA confidence C]

Target: Tex26
Identifier: Q0VB26
Protein name: Testis-expressed protein 26